A KEGG organism pathway
Organism: Streptomyces lydicus A02 (Prokaryotes > Bacteria > Actinomycetota > Streptomyces)
Derived from the reference map by orthology, which does not show that the pathway is active here.

## Reactions
- D-Glucose 1-phosphate => dTDP-glucose. dTTP + D-Glucose 1-phosphate <=> Diphosphate + dTDP-glucose (R02328, EC 2.7.7.24). Catalysed by glucose-1-phosphate thymidylyltransferase: T261_6848, T261_0958.
- dTDP-glucose => dTDP-4-oxo-6-deoxy-D-glucose. dTDP-glucose <=> dTDP-4-oxo-6-deoxy-D-glucose + H2O (R06513, EC 4.2.1.46). Catalysed by dTDP-glucose 4,6-dehydratase: T261_6841, T261_6859, T261_0957.

This pathway is Acarbose and validamycin biosynthesis - Streptomyces lydicus A02.
KEGG pathway sld00525
Class: Metabolism > Biosynthesis of other secondary metabolites
